Organism: Mycolicibacterium anyangense. Proteins placed by automatic annotation (unreviewed entries).

Other members. Genes: MANY_00130 (A0A6N4VYB5), MANY_00060 (A0A6N4W132), MANY_00150 (A0A6N4W2C8), MANY_00100 (A0A6N4W2V2), MANY_00140 (A0A6N4W3L5), MANY_23100 (A0A6N4W9E7), MANY_23090 (A0A6N4WA92), MANY_54150 (A0A6N4WHN9), MANY_54140 (A0A6N4WIM1), MANY_54210 (A0A6N4WJ44), MANY_54180 (A0A6N4WLV4)

Pathway: mycobactin biosynthesis (siderophore biosynthesis) in Mycolicibacterium anyangense.
